Organism: Siphonobacter aquaeclarae. Proteins placed by automatic annotation (unreviewed entries).

Member: UDP-3-O-(3-hydroxymyristoyl)glucosamine N-acyltransferase (EC 2.3.1.191). Genes: lpxD (SAMN04488090_1989, A0A1G9NFM9)
  a UDP-3-O-[(3R)-3-hydroxyacyl]-alpha-D-glucosamine + a (3R)-hydroxyacyl-[ACP] = a UDP-2-N,3-O-bis[(3R)-3-hydroxyacyl]-alpha-D-glucosamine + holo-[ACP] + H(+) [RHEA:53836]

Pathway: LPS lipid A biosynthesis (bacterial outer membrane biogenesis) in Siphonobacter aquaeclarae.
